AGORA2 Campylobacter jejuni subsp jejuni 414: genome-scale metabolic model of Campylobacter jejuni subsp jejuni 414 (version 2.01)
AGORA2 reconstructs the metabolism of human-associated microbes: drafts from KBase/ModelSEED refined with the DEMETER pipeline (Heinken et al. 2023, PMID 36658342).

The model has 980 reactions, 915 metabolites and 412 genes. Metabolites by compartment: cytosol 749, extracellular space 83, periplasm 83.

Subsystems (reactions, genes):
- Transport, periplasmatic: 171, 0
- Glycerophospholipid metabolism: 127, 14
- Fatty acid synthesis: 99, 6
- Exchange/demand reaction: 94, 102
- Nucleotide interconversion: 36, 14
- Lipopolysaccharide biosynthesis: 30, 13
- Folate metabolism: 21, 15
- Cell wall biosynthesis: 21, 15
- Valine, leucine, and isoleucine metabolism: 19, 10
- Citric acid cycle: 19, 14
- Ubiquinone and other terpenoid-quinone biosynthesis: 18, 0
- Arginine and proline metabolism: 18, 12
- Peptide metabolism: 18, 3
- Glycolysis/gluconeogenesis: 17, 14
- Terpenoid backbone biosynthesis: 13, 6
- Reactions with no subsystem: 12, 7
- Methionine and cysteine metabolism: 11, 9
- Purine synthesis: 11, 12
- Glycine, serine, alanine, and threonine metabolism: 11, 12
- Histidine metabolism: 11, 10
- Phenylalanine metabolism: 11, 10
- Vitamin B12 metabolism: 10, 1
- CoA synthesis: 10, 6
- Vitamin B2 metabolism: 10, 7
- Lysine metabolism: 10, 9
- Pyrimidine synthesis: 9, 11
- Alanine and aspartate metabolism: 8, 7
- Tryptophan metabolism: 8, 7
- Heme synthesis: 8, 7
- Pyruvate metabolism: 7, 7
- Urea cycle: 7, 2
- Biotin metabolism: 7, 8
- Thiamine metabolism: 7, 7
- Pentose phosphate pathway: 7, 6
- Aminosugar metabolism: 7, 8
- NAD metabolism: 7, 5
- Vitamin B6 metabolism: 6, 5
- Glutathione metabolism: 6, 4
- Glutamate metabolism: 6, 5
- Fructose and mannose metabolism: 5, 4
- Unassigned: 4, 2
- Propanoate metabolism: 3, 3
- Tetrahydrobiopterin metabolism: 3, 3
- Cholesterol metabolism: 3, 2
- Tyrosine metabolism: 3, 5
- Others: 3, 5
- ROS detoxification: 3, 3
- Purine catabolism: 2, 2
- Fatty acid oxidation: 2, 5
- Nucleotide salvage pathway: 2, 3
- Nucleotide sugar metabolism: 2, 0
- Galactose metabolism: 2, 4
- tRNA Charging: 2, 2
- Sulfur metabolism: 2, 2
- Benzoate degradation: 1, 1
- Pentose and glucuronate interconversions: 1, 1
- Beta-alanine metabolism: 1, 0
- Aminobenzoate degradation: 1, 1
- Transport, extracellular: 1, 0
- Glyoxylate and dicarboxylate metabolism: 1, 1
- Miscellaneous: 1, 1
- Drug metabolism: 1, 0
- Pyrimidine catabolism: 1, 1
- Oxidative phosphorylation: 1, 1
- Selenoamino acid metabolism: 1, 1